# MAPK signaling pathway - Dermochelys coriacea (leatherback sea turtle)
KEGG pathway dcc04010
Organism: Dermochelys coriacea (leatherback sea turtle) (Eukaryotes > Animals > Reptiles > Testudines)
Genes are placed on KEGG's reference pathway by orthology. The organism may not use every step.
Class: Environmental Information Processing > Signal transduction

The mitogen-activated protein kinase (MAPK) cascade is a highly conserved module that is involved in various cellular functions, including cell proliferation, differentiation and migration. Mammals express at least four distinctly regulated groups of MAPKs, extracellular signal-related kinases (ERK)-1/2, Jun amino-terminal kinases (JNK1/2/3), p38 proteins (p38alpha/beta/gamma/delta) and ERK5, that are activated by specific MAPKKs: MEK1/2 for ERK1/2, MKK3/6 for the p38, MKK4/7 (JNKK1/2) for the JNKs, and MEK5 for ERK5. Each MAPKK, however, can be activated by more than one MAPKKK, increasing the complexity and diversity of MAPK signalling. Presumably each MAPKKK confers responsiveness to distinct stimuli. For example, activation of ERK1/2 by growth factors depends on the MAPKKK c-Raf, but other MAPKKKs may activate ERK1/2 in response to pro-inflammatory stimuli.

[Interactions and regulation (reference wiring, genes placed by orthology)]
  3',5'-Cyclic AMP activates RAPGEF2 and PRKACB group (PRKACB, 119845833 [PKA], 119845780 [PKA], 119845878 [PKA]).
  RAPGEF2 activates HRAS group (HRAS, KRAS, NRAS, RRAS, RRAS2, MRAS, 119847080 [KRAS], 119857343 [RRAS2]).
  HRAS group activates BRAF, RAF1 and ARAF.
  HRAS group is linked to MAP3K1 (relation type not given).
  ARAF activates MAP2K1 and MAP2K2 by phosphorylation.
  MAP2K2 phosphorylates MAPK1/119857894 [ERK].
  MAPK1/119857894 [ERK] binds LAMTOR3.
  MAPK1/119857894 [ERK] phosphorylates MAPT, STMN1, PLA2G4A group (PLA2G4A, PLA2G4B, 119841585 [PLA2G4], 119857233 [PLA2G4], 119857450 [PLA2G4], 119842223 [PLA2G4], 119858047 [PLA2G4], 119857319 [PLA2G4], 119857318 [PLA2G4], 119857376 [PLA2G4], 119857320 [PLA2G4]), MKNK2/MKNK1, RPS6KA6 group (RPS6KA6, RPS6KA1, RPS6KA2, RPS6KA3), ELK1, ELK4 and the complex of MYC + MAX.
  LAMTOR3 binds MAP2K1 and MAP2K2.
  MAP2K1 phosphorylates MAPK1/119857894 [ERK].
  RPS6KA6 group phosphorylates ATF4.
  MKNK2/MKNK1 phosphorylates ATF4.
  RAF1 phosphorylates MAP2K1 and MAP2K2.
  BRAF phosphorylates MAP2K1 and MAP2K2.
  MAP3K1 phosphorylates CHUK/IKBKB/IKBKG, MAP2K4, MAP2K1 and MAP2K2.
  CHUK/IKBKB/IKBKG acts indirectly on NFKB1 group (NFKB1, NFKB2, RELA, RELB).
  MAP2K4 binds MAPK8IP3, CRKL/CRK, FLNA and ARRB2/ARRB1.
  MAP2K4 phosphorylates MAPK10/MAPK8/MAPK9.
  MAPK8IP3 binds MAP3K1.
  MAPK10/MAPK8/MAPK9 binds MAPK8IP3 and CRKL/CRK.
  MAPK10/MAPK8/MAPK9 phosphorylates JUN/FOS, JUND, ELK1 and TP53.
  MAPK10/MAPK8/MAPK9 inhibits NFATC1 and NFATC3 by phosphorylation.
  PRKACB group phosphorylates RAP1A/RAP1B.
  RAP1A/RAP1B activates BRAF.
  Diacylglycerol activates PRKCA/PRKCB/PRKCG and PRKACB group.
  PRKCA/PRKCB/PRKCG phosphorylates HRAS group and RAF1.
  CACNA1A group (CACNA1A, CACNA1B, CACNA1C, CACNA1D, CACNA1E, CACNA1F, CACNA1G, CACNA1H, CACNA1I, CACNA1S, CACNA2D1, CACNA2D2, CACNA2D3, CACNA2D4, CACNB1, CACNB2, CACNB3, CACNB4, CACNG1, CACNG2, CACNG3, CACNG4, CACNG5, CACNG6, CACNG7, CACNG8) is linked to RASGRF1/RASGRF2 and RASGRP1 group (RASGRP1, RASGRP2, RASGRP3, RASGRP4) via Calcium cation.
  RASGRP1 group activates HRAS group.
  RASGRF1/RASGRF2 activates HRAS group.
  EGF group (EGF, TGFA, EREG, AREG, FGF1, FGF2, FGF18, FGF20, FGF5, FGF10, FGF16, FGF22, FGF17, FGF7, FGF9, FGF3, FGF4, FGF8, FGF6, FGF19, FGF21, FGF23, NGF, BDNF, NTF3, NTF4, IGF1, IGF2, PDGFA, PDGFB, PDGFD, PDGFC, CSF1, KITLG, VEGFA, VEGFB, PGF, VEGFC, VEGFD, HGF, ANGPT1, ANGPT2, ANGPT4, EFNA4, EFNA3, EFNA1, EFNA5, GDNF, NRTN, ARTN, PSPN, 119854808 [FGF], 119857525 [INS], 119847257 [PGF], 122455377 [ANGPT2], 119848223 [EFNA]) activates EGFR group (EGFR, ERBB2, ERBB3, ERBB4, FGFR1, FGFR2, FGFR3, FGFR4, NGFR, NTRK1, NTRK2, INSR, IGF1R, PDGFRA, PDGFRB, CSF1R, KIT, FLT3, FLT1, FLT4, KDR, MET, EPHA2, RET, 119851422 [NGFR], 119861605 [FLT1], 119855619 [TEK]).
  GNA12/GNG12/119845753 [GNG12] activates RASA2.
  RASA2 inhibits HRAS group.
  SOS2/SOS1 binds GRB2.
  SOS2/SOS1 activates HRAS group.
  GRB2 binds EGFR group.
  NF1 inhibits HRAS group.
  RASA1 inhibits HRAS group.
  PTPRR group (PTPRR, PTPN5, PTPN7, DUSP3) inhibits MAPK1/119857894 [ERK] by dephosphorylation.
  DUSP1 group (DUSP1, DUSP4, DUSP2, DUSP8, DUSP16, DUSP7, DUSP5, DUSP6, DUSP9, DUSP10, 119858825 [DUSP10]) inhibits MAPK1/119857894 [ERK] by dephosphorylation.
  HSPA8/119847633 [HSPA1_6_8]/119847862 [HSPA1_6_8] inhibits MAPK10/MAPK8/MAPK9.
  PPP3CA group (PPP3CA, PPP3CC, PPP3CB, PPP3R1) dephosphorylates NFATC1 and NFATC3.
  The complex of SRF + ELK4 + ELK1 induces expression of FOS.
  SRF binds ELK1 and ELK4.
  RAC1 group (RAC1, CDC42, RAC2, RAC3) activates MAP3K1 and PAK1/PAK2.
  PAK1/PAK2 phosphorylates MAP3K2/MAP3K3/119851757 [MAP3K3].
  NRK/MAP4K4 phosphorylates MAP3K1.
  MAP4K3 phosphorylates MAP3K1.
  MAP3K9/MAP3K21 phosphorylates MAP2K7.
  MAP2K7 binds MAPK8IP3.
  MAP2K7 phosphorylates MAPK10/MAPK8/MAPK9.
  MAP3K8 phosphorylates MAP3K14, CHUK/IKBKB/IKBKG, MAP2K1 and MAP2K2.
  MAP3K14 acts indirectly on NFKB1 group.
  MAP3K14 phosphorylates CHUK/IKBKB/IKBKG.
  PPM1A/PPM1N inhibits MAP2K3, MAP2K6, MAP2K7 and MAP2K4 by dephosphorylation.
  MAP2K6 phosphorylates MAPK12 group (MAPK12, MAPK11, MAPK14, MAPK13).
  MAPK12 group phosphorylates ATF2, ELK1, TP53, ELK4, DDIT3, MAX, MEF2C, MAPKAPK5, MAPKAPK2/MAPKAPK3, RPS6KA5/RPS6KA4 and CDC25B.
  RPS6KA5/RPS6KA4 phosphorylates ATF4.
  MAPKAPK2/MAPKAPK3 phosphorylates HSPB1 and ATF4.
  MAPKAPK5 phosphorylates HSPB1.
  MAP2K3 phosphorylates MAPK12 group.
  MAPK8IP1/MAPK8IP2 binds MAPK10/MAPK8/MAPK9, MAP2K7 and MAP4K1.
  DUSP4 group (DUSP4, DUSP2, DUSP8, DUSP16, DUSP7, DUSP5, DUSP9, DUSP10, 119858825 [DUSP10]) inhibits MAPK10/MAPK8/MAPK9 and MAPK12 group by dephosphorylation.
  MECOM inhibits MAPK10/MAPK8/MAPK9.
  TNF activates TNFRSF1A.
  TNFRSF1A is linked to TRADD (relation type not given).
  TRADD activates TRAF2/119842911 [TRAF2].
  TRADD indirectly activates CASP3.
  CASP3 activates STK4/STK3, PAK1/PAK2 and MAP3K1.
  TRAF2/119842911 [TRAF2] activates MAP4K2, MAP3K5, MAP3K1 and TAB1.
  TAB1 activates MAP3K7.
  MAP3K7 phosphorylates MAP3K14, CHUK/IKBKB/IKBKG, MAP2K3, MAP2K6 and NLK.
  MAP3K5 phosphorylates MAP2K3 and MAP2K6.
  119848666 [IL1B]/119848579 [IL1B] activates IL1RAP/119852824 [IL1R1]/119851624 [IL1R1].
  IL1RAP/119852824 [IL1R1]/119851624 [IL1R1] activates MYD88.
  MYD88 activates IRAK1/IRAK4.
  IRAK1/IRAK4 indirectly activates TRAF6.
  TRAF6 binds TAB1.
  FASLG activates FAS.
  FAS activates DAXX.
  DAXX activates MAP3K5.
  TGFB1/TGFB2/TGFB3 activates TGFBR2/TGFBR1/119863153 [TGFBR2].
  TGFBR2/TGFBR1/119863153 [TGFBR2] activates DAXX.
  MAP3K12/MAP3K13 phosphorylates MAP2K7.
  MAP3K20 phosphorylates MAP2K7.
  MAP3K6 phosphorylates MAP2K3 and MAP2K6.
  AKT2/AKT1/AKT3 inhibits MAP3K5 and MAP2K4 by phosphorylation.
  PTPRR group inhibits MAPK10/MAPK8/MAPK9 and MAPK12 group by dephosphorylation.
  GADD45B/GADD45G/GADD45A activates MAP3K4.
  MAP3K4 activates MAP2K3 and MAP2K6 by phosphorylation.
  TAB2 binds TRAF6.
  TAB2 activates MAP3K7.
  ECSIT binds TRAF6.
  TAOK3/TAOK2/TAOK1 activates MAP2K3 and MAP2K6 by phosphorylation.
  PPM1B inhibits MAP3K7 by dephosphorylation.
  PPP5C inhibits MAP3K5 by dephosphorylation.
  MAP2K5 phosphorylates MAPK7.
  MAPK7 phosphorylates NR4A1.

[Genes]
  CACNA1A (119845817): LOW QUALITY PROTEIN: voltage-dependent P/Q-type calcium channel subunit alpha-1A [K04344]
  CACNA1B (119844125): voltage-dependent N-type calcium channel subunit alpha-1B isoform X3 [K04849]
  CACNA1C (119848353): voltage-dependent L-type calcium channel subunit alpha-1C isoform X1 [K04850]
  CACNA1D (119858685): LOW QUALITY PROTEIN: voltage-dependent L-type calcium channel subunit alpha-1D [K04851]
  CACNA1E (119859930): voltage-dependent R-type calcium channel subunit alpha-1E isoform X1 [K04852]
  CACNA1F (119847431): voltage-dependent L-type calcium channel subunit alpha-1F [K04853]
  CACNA1G (119842835): voltage-dependent T-type calcium channel subunit alpha-1G isoform X1 [K04854]
  CACNA1H (119862363): voltage-dependent T-type calcium channel subunit alpha-1H isoform X1 [K04855]
  CACNA1I (119845061): voltage-dependent T-type calcium channel subunit alpha-1I [K04856]
  CACNA1S (119846310): voltage-dependent L-type calcium channel subunit alpha-1S isoform X1 [K04857]
  CACNA2D1 (119841581): LOW QUALITY PROTEIN: voltage-dependent calcium channel subunit alpha-2/delta-1 [K04858]
  CACNA2D2 (119859072): voltage-dependent calcium channel subunit alpha-2/delta-2 isoform X1 [K04859]
  CACNA2D3 (119859443): voltage-dependent calcium channel subunit alpha-2/delta-3 isoform X1 [K04860]
  CACNA2D4 (119856304): voltage-dependent calcium channel subunit alpha-2/delta-4 isoform X1 [K04861]
  CACNB1 (119849071): voltage-dependent L-type calcium channel subunit beta-1 isoform X1 [K04862]
  CACNB2 (119851382): voltage-dependent L-type calcium channel subunit beta-2 isoform X1 [K04863]
  CACNB3 (119845765): voltage-dependent L-type calcium channel subunit beta-3 isoform X1 [K04864]
  CACNB4 (119863607): voltage-dependent L-type calcium channel subunit beta-4 isoform X1 [K04865]
  CACNG1 (119843180): voltage-dependent calcium channel gamma-1 subunit [K04866]
  CACNG2 (119863546): voltage-dependent calcium channel gamma-2 subunit isoform X1 [K04867]
  CACNG3 (119862013): voltage-dependent calcium channel gamma-3 subunit isoform X1 [K04868]
  CACNG4 (119843256): voltage-dependent calcium channel gamma-4 subunit [K04869]
  CACNG5 (119843411): voltage-dependent calcium channel gamma-5 subunit [K04870]
  CACNG6 (119847384): voltage-dependent calcium channel gamma-6 subunit [K04871]
  CACNG7 (119847180): voltage-dependent calcium channel gamma-7 subunit [K04872]
  CACNG8 (119846853): voltage-dependent calcium channel gamma-8 subunit [K04873]
  119845833: LOW QUALITY PROTEIN: cAMP-dependent protein kinase catalytic subunit alpha-like [K04345; EC 2.7.11.11]
  119845780: cAMP-dependent protein kinase catalytic subunit alpha-like [K04345; EC 2.7.11.11]
  119845878: cAMP-dependent protein kinase catalytic subunit alpha isoform X1 [K04345; EC 2.7.11.11]
  PRKACB (119860147): cAMP-dependent protein kinase catalytic subunit beta isoform X1 [K04345; EC 2.7.11.11]
  PRKCA (119842981): protein kinase C alpha type isoform X2 [K02677; EC 2.7.11.13]
  PRKCB (119862602): protein kinase C beta type isoform X1 [K19662; EC 2.7.11.13]
  PRKCG (119847377): protein kinase C gamma type [K19663; EC 2.7.11.13]
  GNA12 (119862577): guanine nucleotide-binding protein subunit alpha-12 [K04346]
  GNG12 (119860791): guanine nucleotide-binding protein G(I)/G(S)/G(O) subunit gamma-12 [K04347]
  119845753: guanine nucleotide-binding protein G(I)/G(S)/G(O) subunit gamma-7-like [K04347]
  PPP3CA (119854590): serine/threonine-protein phosphatase 2B catalytic subunit alpha isoform isoform X1 [K04348; EC 3.1.3.16]
  PPP3CC (119848644): serine/threonine-protein phosphatase 2B catalytic subunit gamma isoform isoform X2 [K04348; EC 3.1.3.16]
  PPP3CB (119858624): serine/threonine-protein phosphatase 2B catalytic subunit beta isoform isoform X1 [K04348; EC 3.1.3.16]
  PPP3R1 (119853301): calcineurin subunit B type 1 isoform X3 [K06268]
  RASGRF1 (119862070): LOW QUALITY PROTEIN: ras-specific guanine nucleotide-releasing factor 1 [K04349]
  RASGRF2 (119856106): LOW QUALITY PROTEIN: ras-specific guanine nucleotide-releasing factor 2 [K12326]
  RASGRP1 (119857950): RAS guanyl-releasing protein 1 isoform X1 [K04350]
  RASGRP2 (119858970): RAS guanyl-releasing protein 2 isoform X1 [K12361]
  RASGRP3 (119853954): ras guanyl-releasing protein 3 isoform X1 [K12362]
  RASGRP4 (119847262): RAS guanyl-releasing protein 4 [K12363]
  RAPGEF2 (119854506): rap guanine nucleotide exchange factor 2 isoform X1 [K08018]
  NF1 (119844489): LOW QUALITY PROTEIN: neurofibromin [K08052]
  RASA1 (119855483): ras GTPase-activating protein 1 [K04352]
  RASA2 (119861029): ras GTPase-activating protein 2 isoform X1 [K08053]
  RAP1A (119846364): ras-related protein Rap-1A [K04353]
  RAP1B (119859043): ras-related protein Rap-1b isoform X1 [K07836]
  EGF (119855290): pro-epidermal growth factor isoform X1 [K04357]
  TGFA (119848797): protransforming growth factor alpha [K08774]
  EREG (119854965): proepiregulin [K09784]
  AREG (119854964): amphiregulin [K09782]
  FGF1 (119860187): fibroblast growth factor 1 [K18496]
  FGF2 (119854425): fibroblast growth factor 2 [K18497]
  FGF18 (119860285): fibroblast growth factor 18 [K04358]
  FGF20 (119854456): fibroblast growth factor 20 [K04358]
  119854808: fibroblast growth factor 18-like isoform X1 [K04358]
  FGF5 (119854929): fibroblast growth factor 5 [K04358]
  FGF10 (119855385): fibroblast growth factor 10 [K04358]
  FGF16 (119861568): fibroblast growth factor 16 [K04358]
  FGF22 (119848526): fibroblast growth factor 22 [K04358]
  FGF17 (119848700): fibroblast growth factor 17 [K04358]
  FGF7 (119862622): fibroblast growth factor 7 isoform X1 [K04358]
  FGF9 (119849947): fibroblast growth factor 9 isoform X2 [K04358]
  FGF3 (119857646): fibroblast growth factor 3 [K04358]
  FGF4 (119857775): fibroblast growth factor 4 [K04358]
  FGF8 (119858860): fibroblast growth factor 8 isoform X1 [K04358]
  FGF6 (119843968): fibroblast growth factor 6 [K04358]
  FGF19 (119857577): fibroblast growth factor 19 [K22603]
  FGF21 (119847345): fibroblast growth factor 21 [K22429]
  FGF23 (119863807): fibroblast growth factor 23 [K22428]
  NGF (119846409): beta-nerve growth factor [K02582]
  BDNF (119857383): brain-derived neurotrophic factor isoform X1 [K04355]
  NTF3 (119861590): neurotrophin-3 [K04356]
  NTF4 (119847319): neurotrophin-4 [K12457]
  119857525: insulin-like [K04526]
  IGF1 (119863689): insulin-like growth factor I [K05459]
  IGF2 (119857315): insulin-like growth factor II [K13769]
  PDGFA (119863047): platelet-derived growth factor subunit A isoform X1 [K04359]
  PDGFB (119850043): platelet-derived growth factor subunit B [K17386]
  PDGFD (119849934): platelet-derived growth factor D isoform X1 [K05450]
  PDGFC (119855275): platelet-derived growth factor C [K05450]
  CSF1 (119846278): macrophage colony-stimulating factor 1 isoform X1 [K05453]
  KITLG (119861925): kit ligand [K05461]
  VEGFA (119853253): vascular endothelial growth factor A isoform X1 [K05448]
  VEGFB (119859115): vascular endothelial growth factor B isoform X2 [K05448]
  119847257: snake venom vascular endothelial growth factor toxin ICPP-like isoform X1 [K16859]
  PGF (119857620): placenta growth factor [K16859]
  VEGFC (119854696): vascular endothelial growth factor C isoform X1 [K05449]
  VEGFD (119855730): vascular endothelial growth factor D [K05449]
  HGF (119860386): hepatocyte growth factor isoform X1 [K05460]
  ANGPT1 (119851317): angiopoietin-1 isoform X1 [K05465]
  122455377: angiopoietin-2-like isoform X1 [K05466]
  ANGPT2 (119853908): angiopoietin-2 isoform X2 [K05466]
  ANGPT4 (119842378): angiopoietin-4 [K05467]
  EFNA4 (119847803): ephrin-A4 isoform X1 [K05462]
  EFNA3 (119847822): ephrin-A3 [K05462]
  EFNA1 (119848069): ephrin-A1 isoform X1 [K05462]
  119848223: ephrin-A2-like [K05462]
  EFNA5 (119856151): ephrin-A5 isoform X1 [K05462]
  GDNF (119855384): glial cell line-derived neurotrophic factor isoform X1 [K05452]
  NRTN (119848413): neurturin [K25414]
  ARTN (119860178): artemin [K25415]
  PSPN (119845648): persephin [K25416]
  EGFR (119851699): epidermal growth factor receptor isoform X1 [K04361; EC 2.7.10.1]
  ERBB2 (119849062): receptor tyrosine-protein kinase erbB-2 [K05083; EC 2.7.10.1]
  ERBB3 (119845664): receptor tyrosine-protein kinase erbB-3 [K05084; EC 2.7.10.1]
  ERBB4 (119863480): receptor tyrosine-protein kinase erbB-4 isoform X1 [K05085; EC 2.7.10.1]
  FGFR1 (119848596): fibroblast growth factor receptor 1 isoform X2 [K04362; EC 2.7.10.1]
  FGFR2 (119858475): LOW QUALITY PROTEIN: fibroblast growth factor receptor 2 [K05093; EC 2.7.10.1]
  FGFR3 (119854594): fibroblast growth factor receptor 3 isoform X4 [K05094; EC 2.7.10.1]
  FGFR4 (119860434): fibroblast growth factor receptor 4 isoform X1 [K05095; EC 2.7.10.1]
  NGFR (119849179): tumor necrosis factor receptor superfamily member 16 [K02583]
  119851422: tumor necrosis factor receptor superfamily member 16-like [K02583]
  NTRK1 (119847779): high affinity nerve growth factor receptor [K03176; EC 2.7.10.1]
  NTRK2 (119855704): BDNF/NT-3 growth factors receptor isoform X1 [K04360; EC 2.7.10.1]
  INSR (119848198): LOW QUALITY PROTEIN: insulin receptor [K04527; EC 2.7.10.1]
  IGF1R (119862152): LOW QUALITY PROTEIN: insulin-like growth factor 1 receptor [K05087; EC 2.7.10.1]
  PDGFRA (119854364): platelet-derived growth factor receptor alpha [K04363; EC 2.7.10.1]
  PDGFRB (119860427): platelet-derived growth factor receptor beta [K05089; EC 2.7.10.1]
  CSF1R (119859838): macrophage colony-stimulating factor 1 receptor isoform X1 [K05090; EC 2.7.10.1]
  KIT (119854727): mast/stem cell growth factor receptor Kit isoform X2 [K05091; EC 2.7.10.1]
  FLT3 (119850618): receptor-type tyrosine-protein kinase FLT3 isoform X1 [K05092; EC 2.7.10.1]
  119861605: vascular endothelial growth factor receptor kdr-like isoform X2 [K05096; EC 2.7.10.1]
  FLT1 (119844953): vascular endothelial growth factor receptor 1 isoform X1 [K05096; EC 2.7.10.1]
  FLT4 (119860492): vascular endothelial growth factor receptor 3 isoform X2 [K05097; EC 2.7.10.1]
  KDR (119855034): vascular endothelial growth factor receptor 2 [K05098; EC 2.7.10.1]
  MET (119848506): hepatocyte growth factor receptor [K05099; EC 2.7.10.1]
  119855619: angiopoietin-1 receptor isoform X3 [K05121; EC 2.7.10.1]
  EPHA2 (119845100): ephrin type-A receptor 2 isoform X1 [K05103; EC 2.7.10.1]
  RET (119859399): proto-oncogene tyrosine-protein kinase receptor Ret isoform X3 [K05126; EC 2.7.10.1]
  GRB2 (119842878): growth factor receptor-bound protein 2 isoform X1 [K04364]
  SOS2 (119857021): son of sevenless homolog 2 isoform X1 [K03099]
  SOS1 (119853924): son of sevenless homolog 1 isoform X1 [K03099]
  HRAS (119857099): GTPase HRas [K02833]
  KRAS (119854719): GTPase KRas isoform X1 [K07827]
  119847080: GTPase HRas-like [K07827]
  NRAS (119846218): GTPase NRas [K07828]
  RRAS (119847224): ras-related protein R-Ras [K07830]
  119857343: LOW QUALITY PROTEIN: ras-related protein R-Ras-like [K07830]
  RRAS2 (119857912): ras-related protein R-Ras2 [K07830]
  MRAS (119863797): ras-related protein M-Ras [K07831]
  ARAF (119847238): serine/threonine-protein kinase A-Raf [K08845; EC 2.7.11.1]
  BRAF (119849953): serine/threonine-protein kinase B-raf isoform X3 [K04365; EC 2.7.11.1]
  RAF1 (119858193): RAF proto-oncogene serine/threonine-protein kinase isoform X1 [K04366; EC 2.7.11.1]
  MAP2K1 (119862496): dual specificity mitogen-activated protein kinase kinase 1 isoform X1 [K04368; EC 2.7.12.2]
  MAP2K2 (119848307): dual specificity mitogen-activated protein kinase kinase 2 [K04369; EC 2.7.12.2]
  LAMTOR3 (119854422): ragulator complex protein LAMTOR3 isoform X1 [K04370]
  MAPK1 (119843641): LOW QUALITY PROTEIN: mitogen-activated protein kinase 1 [K04371; EC 2.7.11.24]
  119857894: mitogen-activated protein kinase 1-like [K04371; EC 2.7.11.24]
  MKNK2 (119848224): MAP kinase-interacting serine/threonine-protein kinase 2 [K04372; EC 2.7.11.1]
  MKNK1 (119860092): MAP kinase-interacting serine/threonine-protein kinase 1 isoform X1 [K04372; EC 2.7.11.1]
  RPS6KA6 (119861801): ribosomal protein S6 kinase alpha-6 isoform X2 [K04373; EC 2.7.11.1]
  RPS6KA1 (119845468): ribosomal protein S6 kinase alpha-1 isoform X1 [K04373; EC 2.7.11.1]
  RPS6KA2 (119853449): ribosomal protein S6 kinase alpha-2 isoform X1 [K04373; EC 2.7.11.1]
  RPS6KA3 (119854351): ribosomal protein S6 kinase alpha-3 isoform X1 [K04373; EC 2.7.11.1]
  ATF4 (119847686): cyclic AMP-dependent transcription factor ATF-4 [K04374]
  ELK1 (119847159): ETS domain-containing protein Elk-1 isoform X1 [K04375]
  ELK4 (119846282): ETS domain-containing protein Elk-4 [K04376]
  MYC (119852135): myc proto-oncogene protein [K04377]
  SRF (119853419): serum response factor [K04378]
  FOS (119857951): proto-oncogene c-Fos [K04379]
  MAPT (119849155): microtubule-associated protein tau isoform X3 [K04380]
  STMN1 (119845561): stathmin [K04381]
  PLA2G4A (119860755): cytosolic phospholipase A2 isoform X1 [K16342; EC 3.1.1.4]
  119841585: cytosolic phospholipase A2 gamma-like isoform X4 [K16342; EC 3.1.1.4]
  119857233: cytosolic phospholipase A2 epsilon-like [K16342; EC 3.1.1.4]
  119857450: cytosolic phospholipase A2 zeta-like [K16342; EC 3.1.1.4]
  119842223: LOW QUALITY PROTEIN: cytosolic phospholipase A2 gamma-like [K16342; EC 3.1.1.4]
  119858047: cytosolic phospholipase A2 epsilon-like isoform X1 [K16342; EC 3.1.1.4]
  119857319: cytosolic phospholipase A2 epsilon-like [K16342; EC 3.1.1.4]
  119857318: cytosolic phospholipase A2 zeta-like [K16342; EC 3.1.1.4]
  119857376: cytosolic phospholipase A2 epsilon-like [K16342; EC 3.1.1.4]
  119857320: cytosolic phospholipase A2 epsilon-like [K16342; EC 3.1.1.4]
  PLA2G4B (119857322): cytosolic phospholipase A2 beta [K16342; EC 3.1.1.4]
  TNF (119842931): tumor necrosis factor [K03156]
  119848666: interleukin 1 beta [K04519]
  119848579: interleukin 1 beta [K04519]
  TGFB1 (119847152): LOW QUALITY PROTEIN: transforming growth factor beta-1 proprotein [K13375]
  TGFB2 (119854030): transforming growth factor beta-2 proprotein [K13376]
  TGFB3 (119857859): transforming growth factor beta-3 proprotein isoform X2 [K13377]
  TNFRSF1A (119849982): tumor necrosis factor receptor superfamily member 1A isoform X1 [K03158]
  119852824: interleukin-1 receptor type 1 isoform X2 [K04386]
  119851624: LOW QUALITY PROTEIN: interleukin-1 receptor-like 2 [K04386]
  IL1RAP (119861236): interleukin-1 receptor accessory protein isoform X1 [K04723]
  TGFBR1 (119850901): TGF-beta receptor type-1 isoform X1 [K04674; EC 2.7.11.30]
  TGFBR2 (119851479): TGF-beta receptor type-2 isoform X1 [K04388; EC 2.7.11.30]
  119863153: LOW QUALITY PROTEIN: TGF-beta receptor type-2-like [K04388; EC 2.7.11.30]
  FASLG (119860555): tumor necrosis factor ligand superfamily member 6 [K04389]
  FAS (119858224): tumor necrosis factor receptor superfamily member 6 isoform X1 [K04390]
  RAC1 (119862255): ras-related C3 botulinum toxin substrate 1 [K04392]
  RAC2 (119846632): ras-related C3 botulinum toxin substrate 2 [K07860]
  RAC3 (119842977): LOW QUALITY PROTEIN: ras-related C3 botulinum toxin substrate 3 [K07861]
  CDC42 (119845005): cell division control protein 42 homolog isoform X1 [K04393]
  TRADD (119841019): tumor necrosis factor receptor type 1-associated DEATH domain protein [K03171]
  CASP3 (119854273): caspase-3 [K02187; EC 3.4.22.56]
  119842911: TNF receptor-associated factor 2-like isoform X1 [K03173; EC 2.3.2.27]
  TRAF2 (119844349): TNF receptor-associated factor 2 isoform X2 [K03173; EC 2.3.2.27]
  DAXX (119842563): death domain-associated protein 6 isoform X1 [K02308]
  MYD88 (119851837): myeloid differentiation primary response protein MyD88 [K04729]
  IRAK1 (119847060): interleukin-1 receptor-associated kinase 1 isoform X1 [K04730; EC 2.7.11.1]
  IRAK4 (119852920): interleukin-1 receptor-associated kinase 4 isoform X1 [K04733; EC 2.7.11.1]
  TRAF6 (119856996): TNF receptor-associated factor 6 isoform X1 [K03175; EC 2.3.2.27]
  GADD45B (119848502): growth arrest and DNA damage-inducible protein GADD45 beta [K04402]
  GADD45G (119855877): growth arrest and DNA damage-inducible protein GADD45 gamma [K04402]
  GADD45A (119860113): growth arrest and DNA damage-inducible protein GADD45 alpha isoform X1 [K04402]
  TAB1 (119859541): TGF-beta-activated kinase 1 and MAP3K7-binding protein 1 [K04403]
  TAB2 (119852884): TGF-beta-activated kinase 1 and MAP3K7-binding protein 2 isoform X3 [K04404]
  ECSIT (119845791): evolutionarily conserved signaling intermediate in Toll pathway, mitochondrial [K04405]
  MAP4K3 (119853925): mitogen-activated protein kinase kinase kinase kinase 3 isoform X1 [K04406; EC 2.7.11.1]
  NRK (119861530): nik-related protein kinase isoform X1 [K04407; EC 2.7.11.1]
  MAP4K4 (119854359): mitogen-activated protein kinase kinase kinase kinase 4 isoform X1 [K04407; EC 2.7.11.1]
  MAP4K1 (119847499): mitogen-activated protein kinase kinase kinase kinase 1 isoform X1 [K04408; EC 2.7.11.1]
  PAK1 (119858443): serine/threonine-protein kinase PAK 1 [K04409; EC 2.7.11.1]
  PAK2 (119861238): serine/threonine-protein kinase PAK 2 isoform X1 [K04410; EC 2.7.11.1]
  STK4 (119841823): serine/threonine-protein kinase 4 [K04411]
  STK3 (119851727): serine/threonine-protein kinase 3 isoform X2 [K04412]
  MAP4K2 (119859122): mitogen-activated protein kinase kinase kinase kinase 2 isoform X1 [K04414; EC 2.7.11.1]
  MAP3K8 (119852255): mitogen-activated protein kinase kinase kinase 8 [K04415; EC 2.7.11.25]
  MAP3K1 (119855899): mitogen-activated protein kinase kinase kinase 1 isoform X1 [K04416; EC 2.7.11.25]
  MAP3K2 (119863684): mitogen-activated protein kinase kinase kinase 2 isoform X1 [K04420; EC 2.7.11.25]
  MAP3K3 (119849034): mitogen-activated protein kinase kinase kinase 3 isoform X2 [K04421; EC 2.7.11.25]
  119851757: mitogen-activated protein kinase kinase kinase 3-like isoform X2 [K04421; EC 2.7.11.25]
  MAP3K9 (119857575): mitogen-activated protein kinase kinase kinase 9 isoform X2 [K04417; EC 2.7.11.25]
  MAP3K21 (119854020): mitogen-activated protein kinase kinase kinase 21 isoform X1 [K17534; EC 2.7.11.25]
  MAP3K12 (119846138): LOW QUALITY PROTEIN: mitogen-activated protein kinase kinase kinase 12 [K04423; EC 2.7.11.25]
  MAP3K13 (119861384): mitogen-activated protein kinase kinase kinase 13 [K04422; EC 2.7.11.25]
  MAP3K20 (119863592): mitogen-activated protein kinase kinase kinase 20 isoform X1 [K04424; EC 2.7.11.25]
  MAP3K6 (119845314): mitogen-activated protein kinase kinase kinase 6 isoform X1 [K04425; EC 2.7.11.25]
  MAP3K5 (119853200): mitogen-activated protein kinase kinase kinase 5 isoform X2 [K04426; EC 2.7.11.25]
  MAP3K7 (119852837): mitogen-activated protein kinase kinase kinase 7 isoform X1 [K04427; EC 2.7.11.25]
  MAP3K4 (119853138): mitogen-activated protein kinase kinase kinase 4 isoform X1 [K04428; EC 2.7.11.25]
  TAOK3 (119843949): serine/threonine-protein kinase TAO3 isoform X1 [K04429; EC 2.7.11.1]
  TAOK2 (119857082): serine/threonine-protein kinase TAO2 isoform X1 [K04429; EC 2.7.11.1]
  TAOK1 (119844517): serine/threonine-protein kinase TAO1 isoform X1 [K04429; EC 2.7.11.1]
  MAP2K4 (119842738): LOW QUALITY PROTEIN: dual specificity mitogen-activated protein kinase kinase 4 [K04430; EC 2.7.12.2]
  MAP2K7 (119845784): dual specificity mitogen-activated protein kinase kinase 7 isoform X5 [K04431; EC 2.7.12.2]
  MAP2K3 (119862777): dual specificity mitogen-activated protein kinase kinase 3 isoform X1 [K04432; EC 2.7.12.2]
  MAP2K6 (119842822): dual specificity mitogen-activated protein kinase kinase 6 [K04433; EC 2.7.12.2]
  MAPK8IP1 (119856953): C-Jun-amino-terminal kinase-interacting protein 1 isoform X1 [K04434]
  MAPK8IP2 (119860162): C-Jun-amino-terminal kinase-interacting protein 2 isoform X1 [K04435]
  MAPK8IP3 (119862297): C-Jun-amino-terminal kinase-interacting protein 3 isoform X1 [K04436]
  FLNA (119847066): LOW QUALITY PROTEIN: filamin-A [K04437]
  CRKL (119843596): LOW QUALITY PROTEIN: crk-like protein [K04438]
  CRK (119844496): adapter molecule crk isoform X1 [K04438]
  ARRB2 (119849297): beta-arrestin-2 isoform X2 [K04439]
  ARRB1 (119856859): beta-arrestin-1 isoform X2 [K04439]
  MAPK10 (119854416): mitogen-activated protein kinase 10 isoform X6 [K04440; EC 2.7.11.24]
  MAPK8 (119858546): mitogen-activated protein kinase 8 isoform X1 [K04440; EC 2.7.11.24]
  MAPK9 (119859742): mitogen-activated protein kinase 9 isoform X2 [K04440; EC 2.7.11.24]
  MAPK12 (119852713): mitogen-activated protein kinase 12 isoform X1 [K04441; EC 2.7.11.24]
  MAPK11 (119852721): LOW QUALITY PROTEIN: mitogen-activated protein kinase 11 [K04441; EC 2.7.11.24]
  MAPK14 (119846308): mitogen-activated protein kinase 14 isoform X1 [K04441; EC 2.7.11.24]
  MAPK13 (119846510): mitogen-activated protein kinase 13 isoform X1 [K04441; EC 2.7.11.24]
  MAPKAPK5 (119843710): MAP kinase-activated protein kinase 5 isoform X1 [K04442; EC 2.7.11.1]
  MAPKAPK2 (119846462): MAP kinase-activated protein kinase 2 [K04443; EC 2.7.11.1]
  MAPKAPK3 (119859300): MAP kinase-activated protein kinase 3 isoform X1 [K04444; EC 2.7.11.1]
  RPS6KA5 (119857150): ribosomal protein S6 kinase alpha-5 isoform X1 [K04445; EC 2.7.11.1]
  RPS6KA4 (119859143): LOW QUALITY PROTEIN: ribosomal protein S6 kinase alpha-4 [K16510; EC 2.7.11.1]
  CDC25B (119854970): M-phase inducer phosphatase 2 [K05866; EC 3.1.3.48]
  NFATC1 (119852225): nuclear factor of activated T-cells, cytoplasmic 1 isoform X1 [K04446]
  NFATC3 (119841060): nuclear factor of activated T-cells, cytoplasmic 3 isoform X1 [K17333]
  JUN (119860735): transcription factor AP-1 [K04448]
  JUND (119848343): transcription factor jun-D [K04449]
  ATF2 (119863210): cyclic AMP-dependent transcription factor ATF-2 isoform X8 [K04450]
  TP53 (119849273): cellular tumor antigen p53 [K04451]
  DDIT3 (119846108): DNA damage-inducible transcript 3 protein isoform X2 [K04452]
  MAX (119857757): protein max isoform X1 [K04453]
  MEF2C (119855514): myocyte-specific enhancer factor 2C isoform X1 [K04454]
  HSPB1 (119844442): heat shock protein beta-1 [K04455]
  AKT2 (119847363): RAC-beta serine/threonine-protein kinase [K04456; EC 2.7.11.1]
  AKT1 (119856834): RAC-alpha serine/threonine-protein kinase isoform X1 [K04456; EC 2.7.11.1]
  AKT3 (119853376): RAC-gamma serine/threonine-protein kinase isoform X1 [K04456; EC 2.7.11.1]
  PPM1A (119856723): protein phosphatase 1A isoform X1 [K04457; EC 3.1.3.16]
  PPM1N (119847234): probable protein phosphatase 1N [K04457; EC 3.1.3.16]
  PTPRR (119859395): receptor-type tyrosine-protein phosphatase R isoform X1 [K04458; EC 3.1.3.48]
  PTPN5 (119857972): tyrosine-protein phosphatase non-receptor type 5 isoform X1 [K18018; EC 3.1.3.48]
  PTPN7 (119846383): tyrosine-protein phosphatase non-receptor type 7 [K18019; EC 3.1.3.48]
  DUSP1 (119860669): dual specificity protein phosphatase 1 [K21278; EC 3.1.3.16, 3.1.3.48]
  DUSP4 (119855166): dual specificity protein phosphatase 4 [K04459; EC 3.1.3.16, 3.1.3.48]
  DUSP2 (119848707): dual specificity protein phosphatase 2 [K04459; EC 3.1.3.16, 3.1.3.48]
  DUSP8 (119857934): dual specificity protein phosphatase 8 isoform X1 [K04459; EC 3.1.3.16, 3.1.3.48]
  DUSP16 (119850110): LOW QUALITY PROTEIN: dual specificity protein phosphatase 16 [K04459; EC 3.1.3.16, 3.1.3.48]
  DUSP7 (119859185): dual specificity protein phosphatase 7 [K04459; EC 3.1.3.16, 3.1.3.48]
  DUSP5 (119859453): dual specificity protein phosphatase 5 [K04459; EC 3.1.3.16, 3.1.3.48]
  DUSP6 (119850211): dual specificity protein phosphatase 6 [K21946; EC 3.1.3.16, 3.1.3.48]
  DUSP9 (119847467): dual specificity protein phosphatase 9 [K18498; EC 3.1.3.16, 3.1.3.48]
  119858825: dual specificity protein phosphatase 10-like isoform X2 [K20216; EC 3.1.3.16, 3.1.3.48]
  DUSP10 (119853693): dual specificity protein phosphatase 10 [K20216; EC 3.1.3.16, 3.1.3.48]
  DUSP3 (119849055): dual specificity protein phosphatase 3 isoform X1 [K17614; EC 3.1.3.16, 3.1.3.48]
  PPP5C (119847112): serine/threonine-protein phosphatase 5 isoform X1 [K04460; EC 3.1.3.16]
  PPM1B (119852770): protein phosphatase 1B isoform X1 [K04461; EC 3.1.3.16]
  119847633: heat shock cognate 71 kDa protein-like isoform X1 [K03283]
  119847862: heat shock 70 kDa protein 1A-like [K03283]
  HSPA8 (119846639): heat shock cognate 71 kDa protein [K03283]
  MECOM (119861367): histone-lysine N-methyltransferase MECOM isoform X1 [K04462; EC 2.1.1.367]
  MAP2K5 (119862666): dual specificity mitogen-activated protein kinase kinase 5 isoform X1 [K04463; EC 2.7.12.2]
  MAPK7 (119856779): mitogen-activated protein kinase 7 isoform X1 [K04464; EC 2.7.11.24]
  NR4A1 (119846065): nuclear receptor subfamily 4 group A member 1 [K04465]
  MAP3K14 (119849083): mitogen-activated protein kinase kinase kinase 14 [K04466; EC 2.7.11.25]
  CHUK (119858630): inhibitor of nuclear factor kappa-B kinase subunit alpha [K04467; EC 2.7.11.10]
  IKBKB (119848740): inhibitor of nuclear factor kappa-B kinase subunit beta isoform X3 [K07209; EC 2.7.11.10]
  IKBKG (119847100): NF-kappa-B essential modulator isoform X1 [K07210]
  NLK (119844563): serine/threonine-protein kinase NLK isoform X1 [K04468; EC 2.7.11.24]
  NFKB1 (119854760): LOW QUALITY PROTEIN: nuclear factor NF-kappa-B p105 subunit [K02580]
  NFKB2 (119858836): nuclear factor NF-kappa-B p100 subunit isoform X4 [K04469]
  RELA (119858230): transcription factor p65 isoform X1 [K04735]
  RELB (119847121): transcription factor RelB isoform X3 [K09253]

[Compounds on the reference map, across all species]
Calcium cation; Diacylglycerol; Lipopolysaccharide; 3',5'-Cyclic AMP; D-myo-Inositol 1,4,5-trisphosphate

[Related pathways]
  Phosphatidylinositol signaling system; Cell cycle; p53 signaling pathway; Apoptosis; Wnt signaling pathway
